One subsystem of 16bestgem Heterosigma akashiwo, a genome-scale metabolic model of Heterosigma akashiwo: 6 reactions and 24 genes.

1. (S)-Malate hydro-lyase
   (S)-malate ⇌ fumarate + H2O  (cytosol)
   Genes: (H_akashiwo_Contig469_15_1 and H_akashiwo_Contig498_3_1 and H_akashiwo_Contig498_3_2) or (H_akashiwo_Contig606_12_1) or (H_akashiwo_Contig398_2_1 and H_akashiwo_Contig398_12_1)

2. RXN-14971
   an electron-transfer quinone + succinate ⇌ an electron-transfer quinol + fumarate  (cytosol)
   Genes: (H_akashiwo_Contig214_15_1 and H_akashiwo_Contig1191_1_1) or (H_akashiwo_Contig948_3_1) or (H_akashiwo_Contig226_10_1 and H_akashiwo_Contig286_12_1) or (H_akashiwo_Contig1926_2_1) or (H_akashiwo_Contig13_39_1) or (H_akashiwo_Contig1191_1_1)

3. IDH (ambiguous)
   D-threo-isocitrate + NADP+ ⇌ 2-oxoglutarate + CO2 + NADPH  (cytosol)
   Genes: H_akashiwo_Contig22_42_1

4. (S)-malate:NAD+ oxidoreductase
   (S)-malate + NAD+ ⇌ oxaloacetate + NADH + H+  (cytosol)
   Genes: (H_akashiwo_Contig12_69_1) or (H_akashiwo_Contig51_35_1)

5. Citrate oxaloacetate-lyase ((pro-3S)-CH2COO- -> acetyl-CoA)
   acetyl-CoA + H2O + oxaloacetate → citrate + CoA + H+  (cytosol)
   Genes: (H_akashiwo_Contig312_18_1) or (H_akashiwo_Contig3581_9_1) or (H_akashiwo_Contig1363_6_1) or (H_akashiwo_Contig1363_9_1)

6. Succinate:CoA ligase (ADP-forming)
   succinate + CoA + ATP ⇌ succinyl-CoA + ADP + phosphate  (cytosol)
   Genes: (H_akashiwo_Contig861_1_1 and H_akashiwo_Contig790_22_1) or (H_akashiwo_Contig861_2_1 and H_akashiwo_Contig790_20_1)

Subsystem: TCA cycle V (2-oxoglutarate synthase)